Peptidyl-diphthamide biosynthesis in [Torrubiella] hemipterigena

Class: Protein modification. Proteins placed by automatic annotation (unreviewed entries).

Member: 2-(3-amino-3-carboxypropyl)histidine synthase (EC 2.5.1.108). Genes: VHEMI02319 (A0A0A1SPB0)
  L-histidyl-[translation elongation factor 2] + S-adenosyl-L-methionine = 2-[(3S)-amino-3-carboxypropyl]-L-histidyl-[translation elongation factor 2] + S-methyl-5'-thioadenosine + H(+) [RHEA:36783]
Member: diphthine methyl ester synthase (EC 2.1.1.314). Genes: VHEMI03414 (A0A0A1TDB4)
  2-[(3S)-amino-3-carboxypropyl]-L-histidyl-[translation elongation factor 2] + 4 S-adenosyl-L-methionine = diphthine methyl ester-[translation elongation factor 2] + 4 S-adenosyl-L-homocysteine + 3 H(+) [RHEA:42652]
Member. Genes: VHEMI00177 (A0A0A1SIJ0)
  2 [3Fe-4S](0)-[protein] + 2 Fe(2+)-[Dph3] + NADH = 2 [4Fe-4S](1+)-[protein] + 2 [Dph3] + NAD(+) + H(+) [RHEA:71239]
  [3Fe-4S](1+)-[protein] + Fe(2+)-[Dph3] = [3Fe-4S](0)-[protein] + Fe(3+)-[Dph3] [RHEA:71235]
Other members. Genes: VHEMI04703 (A0A0A1TF39), VHEMI10523 (A0A0A1TIX6)
